glutathione-mediated detoxification I in Hypericibacter adhaerens
Subsystem of Hypericibacter-adhaerens (paromita98/RECONSTRUCTION-OF-GENOME-SCALE-METABOLIC-MODEL), a genome-scale metabolic model of Hypericibacter adhaerens. It holds 8 reactions and 12 genes.

- H2O + GSH => L-Glutamate + Cys-Gly in the cytosol. glutathione gamma-glutamylaminopeptidase (EC 3.4.19.13), encoded by NZ_CP042582_1_3180995_3179436 or NZ_CP042582_1_590370_588928 or NZ_CP042582_1_771202_772773.
- H2O + L-Cysteine => H+ + Pyruvate + NH3 + H2S in the cytosol. L-Cysteine hydrogen-sulfide-lyase (deaminating; pyruvate-forming) (EC 4.4.1.1, 4.2.1.15), encoded by NZ_CP042582_1_2001682_2000567 or NZ_CP042582_1_2053020_2051755 or NZ_CP042582_1_2345507_2344350 or NZ_CP042582_1_3045948_3047219 or NZ_CP042582_1_3414638_3413553 or NZ_CP042582_1_4412804_4411545 or NZ_CP042582_1_4787414_4786149 or NZ_CP042582_1_4916382_4915231.
- H2O + L-Cystine <=> Pyruvate + NH3 + Thiocysteine in the cytosol. L-Cystine L-Cysteine-lyase (deaminating) (EC 4.4.1.1, 4.2.1.15), encoded by NZ_CP042582_1_2001682_2000567 or NZ_CP042582_1_2053020_2051755 or NZ_CP042582_1_2345507_2344350 or NZ_CP042582_1_3045948_3047219 or NZ_CP042582_1_3414638_3413553 or NZ_CP042582_1_4412804_4411545 or NZ_CP042582_1_4787414_4786149 or NZ_CP042582_1_4916382_4915231.
- H2O + Cystathionine => Pyruvate + NH3 + Homocysteine in the cytosol. Cystathionine L-homocysteine-lyase (deaminating) (EC 4.4.1.13, 4.4.1.6, 4.4.1.8), encoded by NZ_CP042582_1_2762627_2763820.
- H2O + Selenocystathionine => Pyruvate + NH3 + Selenohomocysteine in the cytosol. Selenocystathionine L-homocysteine-lyase (deaminating) (EC 4.4.1.13, 4.4.1.6, 4.4.1.8), encoded by NZ_CP042582_1_2762627_2763820.
- H2O + H+ + S-Alkyl-L-cysteine => Pyruvate + NH3 + Alkyl thiol in the cytosol. S-Alkyl-L-cysteine alkylthiol-lyase (deaminating) (EC 4.4.1.13, 4.4.1.6, 4.4.1.8), encoded by NZ_CP042582_1_2762627_2763820.
- H2O + H+ + S-Aryl-L-cysteine => Pyruvate + NH3 + RSH in the cytosol. RS-CH2-CH(NH3+)COO- thiol-lyase (deaminating) (EC 4.4.1.13, 4.4.1.6, 4.4.1.8), encoded by NZ_CP042582_1_2762627_2763820.
- H2O + (2R)-2-azaniumyl-4-{[(2R)-2-azaniumyl-2-carboxylatoethyl]sulfanyl}butanoate => Pyruvate + NH3 + Homocysteine in the cytosol. L-cystathionine L-homocysteine-lyase (deaminating; pyruvate-forming) (EC 4.4.1.13, 4.4.1.6, 4.4.1.8), encoded by NZ_CP042582_1_2762627_2763820.